Organism: Volvox carteri
Source: VcarteriCyc enzyme list, placed on PMN pathways by enzyme name (computationally predicted pathway/genome database)

Reactions in order:
1. citrate + coenzyme A + ATP => oxaloacetate + acetyl-CoA + phosphate + ADP (EC 2.3.3.8)
   enzyme: ATP-citrate synthase, encoded by Vocar.0001s1237, Vocar.0055s0008

Genes (2): Vocar.0001s1237, Vocar.0055s0008

This is the pathway acetyl-CoA biosynthesis III (from citrate)

Identifier: PWY-5172
Pathway class: Acetyl-CoA Biosynthesis
Part of: superpathway of acetyl-CoA biosynthesis
Evidence in the reference record: computational

Summary (from the reference record of this pathway):
Acetyl-CoA is a central metabolite that plays important roles in many aspects of metabolism. In plants, like in animals, mitochondrial acetyl-CoA feeds into the TCA cycle for the generation of energy and reducing power. In the plastid, acetyl-CoA serves as a substrate for de novo fatty acid biosynthesis. In the plant cell cytosol, acetyl-CoA, its derivative malonyl-CoA to be precise, is a precursor for the synthesis of very long chain fatty acids and many secondary metabolites including flavonoids and terpenoids. The distinct pools of acetyl-CoA are generated via different biosynthetic routes in plants. The mitochondrial and plastid acetyl-CoA pools are derived from pyruvate by pyruvate dehydrogenase complex (see pathway pyruvate decarboxylation to acetyl CoA), whereas, the cytosolic pool is derived from citrate and ATP, catalyzed by ATP-citrate lyase. Besides plants, the pathway for acetyl-CoA biosynthesis from cirate, illustrated here, also occurs in vertebrates. In vertebrates, de novo fatty acid biosynthesis and cholesterol genesis are cytosolic processes. The acetyl-CoA synthesized from citrate in the cytosol feeds into these processes.
